D-glycero-D-manno-heptose 7-phosphate biosynthesis in Nicoletella semolina

Class: Carbohydrate biosynthesis. Proteins placed by automatic annotation (unreviewed entries).

Sub-pathway: D-glycero-alpha-D-manno-heptose 7-phosphate and D-glycero-beta-D-manno-heptose 7-phosphate from sedoheptulose 7-phosphate
Step 1 of 1: D-sedoheptulose-7-phosphate isomerase (EC 5.3.1.28). Genes: gmhA (EV693_10139, A0A4R2NCI1)
  2 D-sedoheptulose 7-phosphate = D-glycero-alpha-D-manno-heptose 7-phosphate + D-glycero-beta-D-manno-heptose 7-phosphate [RHEA:27489]
